IMP biosynthesis via de novo pathway in Segatella buccae ATCC 33574

Class: Purine metabolism. Proteins placed by automatic annotation (unreviewed entries).

Sub-pathway: N(1)-(5-phospho-D-ribosyl)glycinamide from 5-phospho-alpha-D-ribose 1-diphosphate
Step 1 of 2: amidophosphoribosyltransferase (EC 2.4.2.14). Genes: purF2 (HMPREF6485_2716, E6KAT0)
  5-phospho-beta-D-ribosylamine + L-glutamate + diphosphate = 5-phospho-alpha-D-ribose 1-diphosphate + L-glutamine + H2O [RHEA:14905]
Step 2 of 2: phosphoribosylamine--glycine ligase (EC 6.3.4.13). Genes: purD (HMPREF6485_1604, E6K824)
  5-phospho-beta-D-ribosylamine + glycine + ATP = N(1)-(5-phospho-beta-D-ribosyl)glycinamide + ADP + phosphate + H(+) [RHEA:17453]

Sub-pathway: N(2)-formyl-N(1)-(5-phospho-D-ribosyl)glycinamide from N(1)-(5-phospho-D-ribosyl)glycinamide (10-formyl THF route)
Step 1 of 1: phosphoribosylglycinamide formyltransferase 1 (EC 2.1.2.2). Genes: purN (HMPREF6485_2173, E6K987)
  N(1)-(5-phospho-beta-D-ribosyl)glycinamide + (6R)-10-formyltetrahydrofolate = N(2)-formyl-N(1)-(5-phospho-beta-D-ribosyl)glycinamide + (6S)-5,6,7,8-tetrahydrofolate + H(+) [RHEA:15053]

Sub-pathway: N(2)-formyl-N(1)-(5-phospho-D-ribosyl)glycinamide from N(1)-(5-phospho-D-ribosyl)glycinamide (formate route)
Step 1 of 1: phosphoribosylglycinamide formyltransferase 2 (EC 6.3.1.21). Genes: purT (HMPREF6485_2813, E6KB26)
  N(1)-(5-phospho-beta-D-ribosyl)glycinamide + formate + ATP = N(2)-formyl-N(1)-(5-phospho-beta-D-ribosyl)glycinamide + ADP + phosphate + H(+) [RHEA:24829]

Sub-pathway: 5-amino-1-(5-phospho-D-ribosyl)imidazole from N(2)-formyl-N(1)-(5-phospho-D-ribosyl)glycinamide
Step 1 of 2: phosphoribosylformylglycinamidine synthase (EC 6.3.5.3). Genes: purL (HMPREF6485_1038, E6K632)
  N(2)-formyl-N(1)-(5-phospho-beta-D-ribosyl)glycinamide + L-glutamine + ATP + H2O = 2-formamido-N(1)-(5-O-phospho-beta-D-ribosyl)acetamidine + L-glutamate + ADP + phosphate + H(+) [RHEA:17129]
Step 2 of 2: phosphoribosylformylglycinamidine cyclo-ligase (EC 6.3.3.1). Genes: HMPREF6485_2008 (E6K8S2)
  2-formamido-N(1)-(5-O-phospho-beta-D-ribosyl)acetamidine + ATP = 5-amino-1-(5-phospho-beta-D-ribosyl)imidazole + ADP + phosphate + H(+) [RHEA:23032]

Sub-pathway: 5-amino-1-(5-phospho-D-ribosyl)imidazole-4-carboxylate from 5-amino-1-(5-phospho-D-ribosyl)imidazole (N5-CAIR route)
Step 2 of 2: 5-(carboxyamino)imidazole ribonucleotide mutase (EC 5.4.99.18). Genes: purE (HMPREF6485_0681, E6K520)
  5-carboxyamino-1-(5-phospho-D-ribosyl)imidazole + H(+) = 5-amino-1-(5-phospho-D-ribosyl)imidazole-4-carboxylate [RHEA:13193]

Sub-pathway: 5-amino-1-(5-phospho-D-ribosyl)imidazole-4-carboxamide from 5-amino-1-(5-phospho-D-ribosyl)imidazole-4-carboxylate
Step 1 of 2: phosphoribosylaminoimidazolesuccinocarboxamide synthase (EC 6.3.2.6). Genes: purC (HMPREF6485_2005, E6K8R9)
  5-amino-1-(5-phospho-D-ribosyl)imidazole-4-carboxylate + L-aspartate + ATP = (2S)-2-[5-amino-1-(5-phospho-beta-D-ribosyl)imidazole-4-carboxamido]succinate + ADP + phosphate + 2 H(+) [RHEA:22628]
Step 2 of 2: adenylosuccinate lyase (EC 4.3.2.2). Genes: purB (HMPREF6485_1185, E6K6D8)
  (2S)-2-[5-amino-1-(5-phospho-beta-D-ribosyl)imidazole-4-carboxamido]succinate = 5-amino-1-(5-phospho-beta-D-ribosyl)imidazole-4-carboxamide + fumarate [RHEA:23920]
  N(6)-(1,2-dicarboxyethyl)-AMP = fumarate + AMP [RHEA:16853]

Sub-pathway: formate from 10-formyl-5,6,7,8-tetrahydrofolate
Step 1 of 1: formyltetrahydrofolate deformylase (EC 3.5.1.10). Genes: purU (HMPREF6485_2623, E6KAH5)
  (6R)-10-formyltetrahydrofolate + H2O = (6S)-5,6,7,8-tetrahydrofolate + formate + H(+) [RHEA:19833]
